NAD(+) biosynthesis in Elsinoe ampelina

Class: Cofactor biosynthesis. Proteins placed by automatic annotation (unreviewed entries).

Sub-pathway: nicotinate D-ribonucleotide from nicotinate
Step 1 of 1: nicotinate phosphoribosyltransferase (EC 6.3.4.21). Genes: BDZ85DRAFT_217627 (A0A6A6GD99)
  5-phospho-alpha-D-ribose 1-diphosphate + nicotinate + ATP + H2O = nicotinate beta-D-ribonucleotide + ADP + phosphate + diphosphate [RHEA:36163]

Sub-pathway: quinolinate from L-kynurenine
Step 1 of 3: kynurenine 3-monooxygenase (EC 1.14.13.9). Genes: BNA4 (BDZ85DRAFT_104004, A0A6A6GGH5)
  L-kynurenine + NADPH + O2 + H(+) = 3-hydroxy-L-kynurenine + NADP(+) + H2O [RHEA:20545]
Step 2 of 3: kynureninase (EC 3.7.1.3). Genes: BNA5 (BDZ85DRAFT_258281, A0A6A6GJH9), BNA5 (BDZ85DRAFT_255882, A0A6A6GKU5)
  3-hydroxy-L-kynurenine + H2O = 3-hydroxyanthranilate + L-alanine + H(+) [RHEA:25143]
  L-kynurenine + H2O = anthranilate + L-alanine + H(+) [RHEA:16813]
Step 3 of 3: 3-hydroxyanthranilate 3,4-dioxygenase (EC 1.13.11.6). Genes: BNA1 (BDZ85DRAFT_264516, A0A6A6G7X2)
  3-hydroxyanthranilate + O2 = (2Z,4Z)-2-amino-3-carboxymuconate 6-semialdehyde [RHEA:17953]

Sub-pathway: nicotinate D-ribonucleotide from quinolinate
Step 1 of 1: nicotinate-nucleotide diphosphorylase (carboxylating) (EC 2.4.2.19). Genes: BDZ85DRAFT_78809 (A0A6A6FYT3)
  nicotinate beta-D-ribonucleotide + CO2 + diphosphate = quinolinate + 5-phospho-alpha-D-ribose 1-diphosphate + 2 H(+) [RHEA:12733]

Sub-pathway: deamido-NAD(+) from nicotinate D-ribonucleotide
Step 1 of 1: nicotinate-nucleotide adenylyltransferase (EC 2.7.7.18); nicotinamide-nucleotide adenylyltransferase (EC 2.7.7.1). Genes: BDZ85DRAFT_260999 (A0A6A6GFL7)
  nicotinate beta-D-ribonucleotide + ATP + H(+) = deamido-NAD(+) + diphosphate [RHEA:22860]
  beta-nicotinamide D-ribonucleotide + ATP + H(+) = diphosphate + NAD(+) [RHEA:21360]

Sub-pathway: NAD(+) from deamido-NAD(+) (L-Gln route)
Step 1 of 1: NAD(+) synthase (glutamine-hydrolyzing) (EC 6.3.5.1). Genes: BDZ85DRAFT_136328 (A0A6A6G9I8)
  deamido-NAD(+) + L-glutamine + ATP + H2O = L-glutamate + AMP + diphosphate + NAD(+) + H(+) [RHEA:24384]
